AGORA2 Corynebacterium phoceense DSM 100570: Ubiquinone and other terpenoid-quinone biosynthesis
Organism: Corynebacterium phoceense DSM 100570
18 reactions and 7 genes.

1. Chorismate pyruvate lyase, EC 4.1.3.40
   chorismate → 4-hydroxybenzoate + Pyruvate  (cytosol)

2. Hydroxybenzoate octaprenyltransferase, EC 2.5.1.39
   4-hydroxybenzoate + all-trans-Octaprenyl diphosphate → 3-Octaprenyl-4-hydroxybenzoate + Diphosphate  (cytosol)

3. Octaprenyl-hydroxybenzoate decarboxylase, EC 4.1.1.-
   3-Octaprenyl-4-hydroxybenzoate + H+ → 2-Octaprenylphenol + CO2  (cytosol)

4. 2-Octaprenylphenol hydroxylase (anaerobic)
   2-Octaprenylphenol + 2 ATP + 3 H2O + NAD+ → 2-Octaprenyl-6-hydroxyphenol + 2 ADP + 3 H+ + NADH + 2 phosphate  (cytosol)

5. 2-octaprenyl-6-hydroxyphenol methylase, EC 2.1.1.222, 2.1.1.64
   2-Octaprenyl-6-hydroxyphenol + S-Adenosyl-L-methionine → 2-Octaprenyl-6-methoxyphenol + S-Adenosyl-L-homocysteine + H+  (cytosol)

6. 2-octaprenyl-6-methoxyphenol hydroxylase (anaerobic), EC 1.14.13.-
   2-Octaprenyl-6-methoxyphenol + 2 ATP + 3 H2O + NAD+ → 2-Octaprenyl-6-methoxy-1,4-benzoquinol + 2 ADP + 3 H+ + NADH + 2 phosphate  (cytosol)

7. 2-Octaprenyl-6-methoxy-benzoquinol methylase, EC 2.1.1.201
   2-Octaprenyl-6-methoxy-1,4-benzoquinol + S-Adenosyl-L-methionine → 2-Octaprenyl-3-methyl-6-methoxy- 1,4-benzoquinol + S-Adenosyl-L-homocysteine + H+  (cytosol)

8. 2-Octaprenyl-3-methyl-6-methoxy-1,4-benzoquinol hydroxylase (anaerobic), EC 1.14.13.-
   2-Octaprenyl-3-methyl-6-methoxy- 1,4-benzoquinol + 2 ATP + 3 H2O + NAD+ → 2-Octaprenyl-3-methyl-5-hydroxy-6-methoxy-1,4-benzoquinol + 2 ADP + 3 H+ + NADH + 2 phosphate  (cytosol)

9. 3-Dimethylubiquinonol 3-methyltransferase, EC 2.1.1.64
   2-Octaprenyl-3-methyl-5-hydroxy-6-methoxy-1,4-benzoquinol + S-Adenosyl-L-methionine → S-Adenosyl-L-homocysteine + H+ + Ubiquinol-8  (cytosol)

10. isochorismate synthase, EC 5.4.99.6
   chorismate ⇌ Isochorismate  (cytosol)
   Genes: BN9444_RS07730

11. 2-succinyl-5-enolpyruvyl-6-hydroxy-3-cyclohexene-1-carboxylic-acid synthase, EC 2.2.1.9
   2-Oxoglutarate + H+ + Isochorismate → 2-Succinyl-5-enolpyruvyl-6-hydroxy-3-cyclohexene-1-carboxylate + CO2  (cytosol)
   Genes: menD [BN9444_RS02165]

12. 2-succinyl-6-hydroxy-2,4-cyclohexadiene-1-carboxylate synthase, EC 4.2.99.20
   2-Succinyl-5-enolpyruvyl-6-hydroxy-3-cyclohexene-1-carboxylate → 2-Succinyl-6-hydroxy-2,4-cyclohexadiene-1-carboxylate + Pyruvate  (cytosol)

13. O-succinylbenzoate-CoA synthase, EC 4.2.1.-
   2-Succinyl-6-hydroxy-2,4-cyclohexadiene-1-carboxylate → H2O + o-Succinylbenzoate  (cytosol)
   Genes: BN9444_RS02180

14. o-succinylbenzoate-CoA ligase, EC 6.2.1.26
   ATP + CoA + o-Succinylbenzoate → AMP + Diphosphate + O-Succinylbenzoyl-CoA  (cytosol)
   Genes: menE [BN9444_RS02225]

15. 1,4-dihydroxy-2-naphthoyl-CoA synthase
   H+ + O-Succinylbenzoyl-CoA → 1,4-Dihydroxy-2-naphthoyl-CoA + H2O  (cytosol)
   Genes: BN9444_RS02215

16. naphthoate synthase, EC 4.1.3.36
   O-Succinylbenzoyl-CoA → CoA + 1,4-Dihydroxy-2-naphthoate  (cytosol)
   Genes: BN9444_RS02215

17. 1,4-dihydroxy-2-naphthoate octaprenyltransferase, EC 2.5.1.74
   1,4-Dihydroxy-2-naphthoate + H+ + all-trans-Octaprenyl diphosphate → 2-Demethylmenaquinol 8 + CO2 + Diphosphate  (cytosol)
   Genes: BN9444_RS02245

18. S-adenosylmethione:2-demthylmenaquinole methyltransferase (menaquinone 8), EC 2.1.1.163
   2-Demethylmenaquinol 8 + S-Adenosyl-L-methionine → S-Adenosyl-L-homocysteine + H+ + Menaquinol 8  (cytosol)
   Genes: BN9444_RS02150